One subsystem of EMBL GEMs Saccharopolyspora erythraea NRRL 2338, a genome-scale metabolic model of Saccharopolyspora erythraea NRRL 2338: 13 reactions and 23 genes.
The model file names no subsystems; reactions are grouped by the subsystem or pathway that their identifiers have in BiGG, VMH, KEGG or MetaCyc, so a group may be only a fragment of its pathway.

1. Aspartate kinase, EC 2.7.2.4
   L-Aspartate + ATP <-> 4-Phospho-L-aspartate + ADP  (cytosol)
   Genes: SACE_RS01380 [WP_009946971_1]

2. Aspartate-semialdehyde dehydrogenase, EC 1.2.1.11
   L-Aspartate 4-semialdehyde + NADP+ + Phosphate <-> 4-Phospho-L-aspartate + H+ + NADPH  (cytosol)
   Genes: SACE_RS01385 [WP_009946970_1]

3. L-allo-threonine dehydrogenase, EC 1.1.1.381
   L-Allo-threonine + NADP+ <-> L-2-Amino-3-oxobutanoate + H+ + NADPH  (cytosol)
   Genes: WP_081468253.1 or SACE_RS22310 [WP_085982007_1]

4. Homoserine dehydrogenase (NADPH), EC 1.1.1.3
   L-Homoserine + NADP+ <-> L-Aspartate 4-semialdehyde + H+ + NADPH  (cytosol)
   Genes: SACE_RS10930 [WP_009945885_1] or SACE_RS30255 [WP_009948455_1]

5. Dihydrodipicolinate synthase
   L-Aspartate 4-semialdehyde + Pyruvate -> 2,3-Dihydrodipicolinate + H+ + 2 H2O  (cytosol)
   Genes: SACE_RS08015 [WP_009943932_1] or SACE_RS12430 [WP_009949906_1] or dapA [WP_037302692_1]

6. Dihydrodipicolinate reductase (NADPH), EC 1.3.1.26
   2,3-Dihydrodipicolinate + H+ + NADPH -> NADP+ + 2,3,4,5-Tetrahydrodipicolinate  (cytosol)
   Genes: dapB [WP_009950455_1]

7. Tetrahydrodipicolinate succinylase, EC 2.3.1.117
   H2O + Succinyl-CoA + 2,3,4,5-Tetrahydrodipicolinate -> CoA + N-Succinyl-2-L-amino-6-oxoheptanedioate  (cytosol)
   Genes: dapD [WP_009949324_1]

8. Succinyldiaminopimelate transaminase, EC 2.6.1.17
   2-Oxoglutarate + N-Succinyl-LL-2,6-diaminoheptanedioate <-> L-Glutamate + N-Succinyl-2-L-amino-6-oxoheptanedioate  (cytosol)
   Genes: SACE_RS33725 [WP_009946178_1] or dapC [WP_009949326_1]

9. Homoserine kinase, EC 2.7.1.39
   ATP + L-Homoserine -> ADP + H+ + O-Phospho-L-homoserine  (cytosol)
   Genes: thrB [WP_009948458_1]

10. Threonine synthase, EC 4.2.3.1
   H2O + O-Phospho-L-homoserine -> Phosphate + L-Threonine  (cytosol)
   Genes: thrC [WP_009947719_1] or thrC [WP_009948457_1] or SACE_RS04925 [WP_009949332_1]

11. Succinyl-diaminopimelate desuccinylase, EC 3.5.1.18
   H2O + N-Succinyl-LL-2,6-diaminoheptanedioate -> LL-2,6-Diaminoheptanedioate + Succinate  (cytosol)
   Genes: SACE_RS32030 [WP_009943425_1] or SACE_RS11225 [WP_009945799_1] or dapE [WP_009949317_1] or SACE_RS35195 [WP_037303381_1]

12. Diaminopimelate epimerase, EC 5.1.1.7
   LL-2,6-Diaminoheptanedioate <-> Meso-2,6-Diaminoheptanedioate  (cytosol)
   Genes: dapF [WP_009943780_1]

13. Diaminopimelate decarboxylase, EC 4.1.1.20
   Meso-2,6-Diaminoheptanedioate + H+ -> CO2 + L-Lysine  (cytosol)
   Genes: SACE_RS39695 [WP_009943014_1] or lysA [WP_009948454_1]

Genes: SACE_RS01385, SACE_RS01380, WP_081468253.1, SACE_RS22310, SACE_RS39695, lysA, dapF, dapB, SACE_RS08015, SACE_RS12430, dapA, SACE_RS10930, SACE_RS30255, thrB, SACE_RS32030, SACE_RS11225, dapE, SACE_RS35195, SACE_RS33725, dapC, dapD, thrC, SACE_RS04925

Subsystem: Threonine and Lysine Metabolism